NAD(+) biosynthesis in Anopheles farauti

Class: Cofactor biosynthesis. Proteins placed by automatic annotation (unreviewed entries).

Sub-pathway: NAD(+) from deamido-NAD(+) (L-Gln route)
Step 1 of 1: NAD(+) synthase (glutamine-hydrolyzing) (EC 6.3.5.1). Genes: AFAF007289 (A0A182QC98)
  deamido-NAD(+) + L-glutamine + ATP + H2O = L-glutamate + AMP + diphosphate + NAD(+) + H(+) [RHEA:24384]

Sub-pathway: nicotinate D-ribonucleotide from nicotinate
Step 1 of 1: nicotinate phosphoribosyltransferase (EC 6.3.4.21). Genes: AFAF020281 (A0A182R018)
  5-phospho-alpha-D-ribose 1-diphosphate + nicotinate + ATP + H2O = nicotinate beta-D-ribonucleotide + ADP + phosphate + diphosphate [RHEA:36163]

Sub-pathway: quinolinate from L-kynurenine
Step 1 of 3: kynurenine 3-monooxygenase (EC 1.14.13.9). Genes: AFAF011060 (A0A182QIT8)
  L-kynurenine + NADPH + O2 + H(+) = 3-hydroxy-L-kynurenine + NADP(+) + H2O [RHEA:20545]
